One subsystem of Frankia sp. Ccl3 (ModelSEED/ProjectNotebooks), a genome-scale metabolic model of Frankia sp.: 3 reactions and 4 genes.
The model file names no subsystems; reactions are grouped by the subsystem or pathway that their identifiers have in BiGG, VMH, KEGG or MetaCyc, so a group may be only a fragment of its pathway.

1. (S)-3-Hydroxybutanoyl-CoA:NADP+ oxidoreductase, EC 1.1.1.157
   NADP + (S)-3-Hydroxybutyryl-CoA ⇌ Acetoacetyl-CoA + NADPH + H+  (cytosol)
   Genes: peg_1531

2. 2-Carboxy-2,5-dihydro-5-oxofuran-2-acetate lyase (decyclizing), EC 5.5.1.2
   4-Carboxymuconolactone ⇌ 3-Carboxy-cis,cis-muconate + H+  (cytosol)
   Genes: peg_149

3. 4-Carboxymethylbut-3-en-4-olide enol-lactonohydrolase, EC 3.1.1.24
   3-oxoadipate-enol-lactone + H2O → H+ + 3-Oxoadipate  (cytosol)
   Genes: peg_918 or peg_2421

Subsystem: Benzoate degradation